Pathway: Integrated stress response (ISR) signaling pathway - Cornus florida (flowering dogwood)
KEGG pathway cflo04156
Organism: Cornus florida (flowering dogwood) (Eukaryotes > Plants > Eudicots > Dogwood family)
Genes are placed on KEGG's reference pathway by orthology. The organism may not use every step.
Only part of this genome's gene assignments is listed here.
Class: Cellular Processes > Cell growth and death

Genes
* 132283375: uncharacterized protein LOC132283375 isoform X1 [K03239]
* 132311553: translation initiation factor eIF-2B subunit gamma [K03241]
* 132299411: translation initiation factor eIF-2B subunit beta [K03754]
* 132284817: chaperonin CPN60-like 2, mitochondrial [K04077; EC 5.6.1.7]
* 132299136: autophagy-related protein 8f [K08341]
* 132304029: autophagy-related protein 8f-like [K08341]
* 132307368: autophagy-related protein 8C-like [K08341]
* 132308416: autophagy-related protein 8C-like [K08341]
* 132299673: luminal-binding protein 3-like [K09490; EC 5.6.1.10]
